Organism: Trichormus variabilis ATCC 29413, genome GCF_000204075.1 (Cyanobacteriota); 8 of 9 orthologous groups of one pathway present.

- UbiC, Chorismate lyase (COG3161; EC 4.1.3.40): AVA_RS02605 (WP_011317391.1, 209 aa)
- UbiA, 4-hydroxybenzoate polyprenyltransferase (COG0382; EC 2.5.1.39): AVA_RS16365 (WP_011319963.1, 326 aa), AVA_RS16910 (WP_011320065.1, 337 aa), AVA_RS17580 (WP_011320191.1, 318 aa), AVA_RS17880 (WP_011320248.1, 290 aa)
- UbiD, 3-polyprenyl-4-hydroxybenzoate decarboxylase catalytic subunit (COG0043; EC 4.1.1.98): AVA_RS18800 (WP_011320409.1, 502 aa)
- UbiX, 3-polyprenyl-4-hydroxybenzoate decarboxylase partner subunit (COG0163; EC 2.5.1.129): AVA_RS02785 (WP_011317424.1, 207 aa)
- UbiH, 2-polyprenyl-6-methoxyphenol hydroxylase (COG0654; EC 1.14.13.240): AVA_RS04390 (WP_011317721.1, 505 aa), AVA_RS06060 (WP_011318040.1, 508 aa), AVA_RS06205 (WP_011318069.1, 419 aa), AVA_RS09240 (WP_011318627.1, 469 aa), AVA_RS10355 (WP_011318841.1, 409 aa)
- AarF, Probable protein kinase of UbiI (COG0661): AVA_RS01595 (WP_041456584.1, 572 aa), AVA_RS11295 (WP_011319020.1, 666 aa), AVA_RS13575 (WP_011319437.1, 547 aa), AVA_RS17105 (WP_041456885.1, 561 aa)
- UbiG, 2-polyprenyl-6-hydroxyphenol methylase (COG2227; EC 2.1.1.222): AVA_RS02005 (WP_011317282.1, 284 aa), AVA_RS05470 (WP_011317925.1, 330 aa), AVA_RS12105 (WP_011319175.1, 181 aa), AVA_RS13260 (WP_011319384.1, 399 aa), AVA_RS17000 (WP_041456882.1, 231 aa), AVA_RS19765 (WP_011320594.1, 228 aa), AVA_RS21745 (WP_011320967.1, 247 aa), AVA_RS23145 (WP_011321226.1, 229 aa), AVA_RS27930 (WP_011316898.1, 2867 aa)
- COQ4, Ubiquinone biosynthesis protein COQ4 (COG5031; EC 4.1.1.130): AVA_RS02325 (WP_011317342.1, 228 aa), AVA_RS05550 (WP_011317941.1, 232 aa)
Not found in this genome: COQ7 (COG2941)

Pathway or system: Ubiquinone biosynthesis.
